RNA processing > pre-mRNA splicing > U1/U2/U4/U5-associated Sm accessory ribonucleoprotein complex > component Sm-G
Oryza alta, MapMan bin assignment (PLAZA 5.0)

Identifier: 16.2.2.7
Parent bin: RNA processing > pre-mRNA splicing > U1/U2/U4/U5-associated Sm accessory ribonucleoprotein complex

Genes assigned to this bin (3):
- GWHGAZTO024575
- GWHGAZTO074687
- GWHGAZTO092501
